Organism: Cryoendolithus antarcticus. Proteins placed by automatic annotation (unreviewed entries).

Sub-pathway: (R)-lactate from methylglyoxal
Step 1 of 2: lactoylglutathione lyase (EC 4.4.1.5). Genes: B0A48_15712 (A0A1V8SH13), B0A48_10563 (A0A1V8SY15)
  (R)-S-lactoylglutathione = methylglyoxal + glutathione [RHEA:19069]
Step 2 of 2: hydroxyacylglutathione hydrolase (EC 3.1.2.6). Genes: B0A48_16587 (A0A1V8SE34), B0A48_04600 (A0A1V8TGA6)
  an S-(2-hydroxyacyl)glutathione + H2O = a 2-hydroxy carboxylate + glutathione + H(+) [RHEA:21864]

Pathway: methylglyoxal degradation (secondary metabolite metabolism) in Cryoendolithus antarcticus.
